2480810.8 (emmamglass/ProbioticsAndWomensHealth): beta-Alanine metabolism
Organism: Pseudoxanthomonas winnipegensis
9 reactions and 14 genes.
The model file names no subsystems; reactions are grouped by the subsystem or pathway that their identifiers have in BiGG, VMH, KEGG or MetaCyc, so a group may be only a fragment of its pathway.
The model names genes by KEGG entries, such as psd:DSC_14640. These are probably homologs, not this organism's own genes.

- 3-Aminopropanal + H2O + NAD <=> beta-Alanine + NADH + 2 H+ in the cytosol. 3-aminopropanal:NAD+ oxidoreductase (EC 1.2.1.-, 1.2.1.19, 1.2.1.3), encoded by psd:DSC_14640 or bxe:Bxe_A0172.
- L-Alanine + 3-Oxopropanoate <=> Pyruvate + beta-Alanine in the cytosol. Beta-Alanine--Pyruvate Aminotransferase (EC 2.6.1.18), encoded by psd:DSC_07475.
- 2-Oxoglutarate + beta-Alanine <=> L-Glutamate + 3-Oxopropanoate in the cytosol. 3-Aminopropanoate:2-oxoglutarate aminotransferase (EC 2.6.1.19, 2.6.1.55), encoded by xva:C7V42_21075.
- CoA + 3-Oxopropanoate + NAD <=> Acetyl-CoA + NADH + CO2 in the cytosol. 3-Oxopropanoate:NAD+ oxidoreductase (decarboxylating, (EC 1.2.1.18, 1.2.1.27), encoded by psd:DSC_04595.
- NADP + CoA + 3-Oxopropanoate <=> NADPH + CO2 + Acetyl-CoA in the cytosol. 3-Oxopropanoate:NADP+ oxidoreductase (decarboxylating, (EC 1.2.1.18), encoded by psd:DSC_04595.
- ATP + beta-Alanine + Pantoate => PPi + AMP + 2 H+ + PAN in the cytosol. Pantoate:Beta-Alanine Ligase (Amp-Forming) (EC 6.3.2.1), encoded by psd:DSC_06870.
- 3-Hydroxypropanoyl-CoA <=> H2O + Acrylyl-CoA in the cytosol. 3-Hydroxypropionyl-CoA hydro-lyase (EC 4.2.1.116, 4.2.1.17), encoded by hfr:G5S34_04760 or age:AA314_00301 or dex:HWD60_13890 or psd:DSC_11595 or pig:EGT29_00410.
- Acrylyl-CoA + FADH2 => FAD + Propionyl-CoA in the cytosol. Propanoyl-Coa:(Acceptor) 2,3-Oxidoreductase (EC 1.3.99.3), encoded by rpa:RPA0816 or src:M271_48980.
- L-Aspartate + H+ => beta-Alanine + CO2 in the cytosol. L-Aspartate 1-Carboxy-Lyase (Beta-Alanine-Forming) (EC 4.1.1.11, 4.1.1.15), encoded by psd:DSC_06875.

Genes: psd:DSC_04595, psd:DSC_14640, bxe:Bxe_A0172, rpa:RPA0816, src:M271_48980, hfr:G5S34_04760, age:AA314_00301, dex:HWD60_13890, psd:DSC_11595, pig:EGT29_00410, psd:DSC_07475, psd:DSC_06875, xva:C7V42_21075, psd:DSC_06870